FMN biosynthesis in Acetomicrobium thermoterrenum DSM 13490

Class: Cofactor biosynthesis. Proteins placed by automatic annotation (unreviewed entries).

Sub-pathway: FMN from riboflavin (ATP route)
Step 1 of 1: riboflavin kinase (EC 2.7.1.26); FAD synthase (EC 2.7.7.2). Genes: SAMN03080603_00754 (A0A1H3ER06)
  riboflavin + ATP = FMN + ADP + H(+) [RHEA:14357]
  FMN + ATP + H(+) = FAD + diphosphate [RHEA:17237]
